phloridzin biosynthesis

Organism: Quercus lobata
Source: ValleyoakCyc enzyme list, placed on PMN pathways by enzyme name (computationally predicted pathway/genome database)

Identifier: PWY-6515
Pathway class: Flavonoid Biosynthesis
Expected taxonomic range: Viridiplantae
Expected taxonomic range: Viridiplantae
References: PMID 20356611, 20410591

Summary (from the reference record of this pathway):
phlorizin is a phenylproponoid derivative also known as phloretin 2-beta glucoside, it is a dihydrochalcone and the structure closely resembles the precursors chalcones [PMID 20356611]. phlorizin was first discovered in 1835 as a bitter tasting compound in barks of apple trees. Its distribution in the plant kingdom seems more widely present in the Malus species. Tissue distribution of the compound differs considerably; in Malus pumila and Lithocarpus polystachyus it mainly exists in fruits, in Malus hupehensis it is found in the stem and root barks, young leaves and fruits. The root bark contained more of it than the stem bark [PMID 20410591]. In Malus domestica, 90% of the soluble phenolics in the leaves is that of the dihydrochalcone phlorizin. This compound has been used for medicinal properties for a long time, modern medicine uses it in the control of blood sugar levels, protective agent to the heart from scavenging oxygen free radicals and antioxidant injuries. Studies have also shown that phlorizin has estrogenic and antiestrogenic activities [PMID 20410591]. Dihydrochalcones are related to flavonoids but very less is known about their biosynthetic route, some enzymes have been cloned and it seems to depend on the presence of a dehydrogenase that can convert the substrate p-dihydrocoumaroyl-CoA from 4-coumaroyl-CoA. No phlorizin biosynthesis occurs in Pyrus communis which is a closely related species of apples. This is due to the absence of the enzyme capable of catalyzing the first step of the biosynthesis namely the formation of p-dihydrocoumaroyl-CoA from 4-coumaroyl-CoA.

Reactions in order:
1. (E)-4-coumaroyl-CoA + NADPH + H+ => dihydro-4-coumaroyl-CoA + NADP+ (EC 1.3.1.117; RXN-11467)
   no enzyme is linked to this step in the database
2. dihydro-4-coumaroyl-CoA + 3 malonyl-CoA + 3 H+ => phloretin + 4 coenzyme A + 3 CO2 (EC 2.3.1.74; RXN-11468)
   no enzyme is linked to this step in the database
3. UDP-α-D-glucose + phloretin => phlorizin + UDP (EC 2.4.1.357; RXN-11465)
   enzyme: phloretin UDP-glycosyltransferase, encoded by QL02P026159

Genes (1): QL02P026159
